EMBL GEMs Marinobacter santoriniensis NKSG1: Aromatic Acid Breakdown
Organism: Marinobacter santoriniensis NKSG1
3 reactions and 1 gene.
The model file names no subsystems; reactions are grouped by the subsystem or pathway that their identifiers have in BiGG, VMH, KEGG or MetaCyc, so a group may be only a fragment of its pathway.

reaction | equation | compartment | EC | gene rule | PMID
HPA permease | H+ [periplasm] + 3 Hydroxyphenylacetic acid [periplasm] -> H+ [cytosol] + 3 Hydroxyphenylacetic acid [cytosol] | several | - | - | -
HPA monooxygenase | H+ + NADH + O2 + 3 Hydroxyphenylacetic acid -> H2O + NAD+ + 3-4-Dihydroxyphenylacetate | cytosol | 1.14.14.9 | - | -
Phenylacetic acid transport via outer membrane porin | Phenylacetic acid [extracellular space] <-> Phenylacetic acid [periplasm] | several | - | WP_008938743.1 | -